L-methionine biosynthesis via salvage pathway in Promethearchaeum syntrophicum

Class: Amino-acid biosynthesis. Proteins placed by automatic annotation (unreviewed entries).

Sub-pathway: S-methyl-5-thio-alpha-D-ribose 1-phosphate from S-methyl-5'-thioadenosine (phosphorylase route)
Step 1 of 1: S-methyl-5'-thioadenosine phosphorylase (EC 2.4.2.28). Genes: mtnP (DSAG12_00732, A0A5B9D7E3)
  S-methyl-5'-thioadenosine + phosphate = 5-(methylsulfanyl)-alpha-D-ribose 1-phosphate + adenine [RHEA:11852]
